Organism: Schrenkiella parvula
Source: MapMan bin assignment (PLAZA 5.0)

Transcriptional co-activator (2):
Sp2g27230, Sp5g07920

Factor (5):
Sp1g00790, Sp3g07950, Sp6g00850, Sp6g14830, Sp6g39740

Complex (9):
Sp4g05820, Sp5g15040, Sp4g12510, Sp6g21270, Sp3g19380, SpUn0059_0010, Sp1g15590, Sp4g22370, Sp5g27690

MapMan bin: Multi-process regulation > circadian clock system > evening element regulation
Identifier: 27.1.6
Parent bin: Multi-process regulation > circadian clock system
Child terms with annotated genes: Multi-process regulation > circadian clock system > evening element regulation > transcriptional co-activator (LNK) (2); Multi-process regulation > circadian clock system > evening element regulation > clock factor (REVEILLE) (5); Multi-process regulation > circadian clock system > evening element regulation > Evening Complex (EC) (9)
